C5-Branched dibasic acid metabolism in Eremothecium sinecaudum
Subsystem of ecModel_batch_curated (Yeast-Species-GEMs, ec_Eremothecium_sinecaudum_GEM), a genome-scale metabolic model of Eremothecium sinecaudum. It holds 3 reactions and 3 genes.

reaction | equation | compartment | EC | gene rule | PMID
2-aceto-2-hydroxybutanoate synthase | 2-oxobutanoate + H+ + pyruvate => (S)-2-acetyl-2-hydroxybutanoate + CO2 | mitochondrion | 2.2.1.6 | (ILV6 and ILV2) or ILV2 | -
3-isopropylmalate dehydrogenase | (2R,3S)-3-isopropylmalate + NAD => (2S)-2-isopropyl-3-oxosuccinate + H+ + NADH | cytoplasm | 1.1.1.85 | LEU2 | -
acetolactate synthase | H+ + 2 pyruvate => 2-acetyllactic acid + CO2 | mitochondrion | 2.2.1.6 | (ILV6 and ILV2) or ILV2 | -